# Cell cycle organisation > mitosis and meiosis > sister chromatid separation > cohesin regulator complex > mitotic-specific Kleisin-type component SCC1

Organism: Capsicum annuum
Source: MapMan bin assignment (PLAZA 5.0)

Genes assigned to this bin (4):
- CAN.G1432.18
- CAN.G1393.14
- CAN.G691.14
- CAN.G473.78

Identifier: 13.3.4.1.3
Parent bin: Cell cycle organisation > mitosis and meiosis > sister chromatid separation > cohesin regulator complex
